Organism: Homo sapiens

Components:
- PFKM (ATP-dependent 6-phosphofructokinase, muscle type, UniProt P08237)
- PCID2 (PCI domain-containing protein 2, UniProt Q5JVF3)
- DHRS13 (Dehydrogenase/reductase SDR family member 13, UniProt Q6UX07)

hu.MAP: huMAP3_04695.1
Evidence: machine learning method evidence used in automatic assertion (ECO:0008004)

Complex: Predicted complex DHRS13-PCID2-PFKM
Complex Portal accession: CPX-24754